# Sphingolipid metabolism - Hymenobacter cellulosilyticus
KEGG pathway hcu00600
Organism: Hymenobacter cellulosilyticus (Prokaryotes > Bacteria > Bacteroidota > Hymenobacter)
Projected from a reference pathway through KEGG orthologs, so not all of it need apply to this organism.
Class: Metabolism > Lipid metabolism

Reactions
- Glucosylceramide => N-Acylsphingosine. Glucosylceramide + H2O <=> D-Glucose + N-Acylsphingosine (R01498, EC 3.2.1.45). Catalysed by glucosylceramidase: MUN79_09410, MUN79_09415.
- Lactosylceramide => Glucosylceramide. Lactosylceramide + H2O <=> Glucosylceramide + D-Galactose (R03355, EC 3.2.1.23). Catalysed by beta-galactosidase: MUN79_04120, MUN79_09690, MUN79_09695.
- Gangliotriaosylceramide-II3 sulfate => Lactosylceramide sulfate. Gangliotriaosylceramide-II3 sulfate + H2O <=> Lactosylceramide sulfate + N-Acetyl-D-galactosamine (R12963, EC 3.2.1.52). Catalysed by hexosaminidase: MUN79_20705.
- Globoside => alpha-D-Galactosyl-(1->4)-beta-D-galactosyl-(1->4)-beta-D-glucosyl-(1<->1)-ceramide. alpha-D-Galactosyl-(1->4)-beta-D-galactosyl-(1->4)-beta-D-glucosyl-(1<->1)-ceramide + N-Acetyl-D-galactosamine <=> Globoside + H2O (R04184, EC 3.2.1.52). Catalysed by hexosaminidase: MUN79_20705.
- N-Acetyl-D-galactosaminyl-(N-acetylneuraminyl)-D-galactosyl-D-glucosylceramide => GM3. N-Acetyl-D-galactosaminyl-(N-acetylneuraminyl)-D-galactosyl-D-glucosylceramide + H2O <=> GM3 + N-Acetyl-D-galactosamine (R04586, EC 3.2.1.52). Catalysed by hexosaminidase: MUN79_20705.
- GA2 => Lactosylceramide. GA2 + H2O <=> Lactosylceramide + N-Acetyl-D-galactosamine (R03492, EC 3.2.1.52). Catalysed by hexosaminidase: MUN79_20705.
- D-Glucosylsphingosine => Sphingosine. D-Glucosylsphingosine + H2O <=> D-Glucose + Sphingosine (R13178, EC 3.2.1.45). Catalysed by glucosylceramidase: MUN79_09410, MUN79_09415.
